MapMan bin: Protein biosynthesis > ribosome biogenesis > small ribosomal subunit (SSU) > SSU proteome > component RPS7
Species: Eucalyptus grandis
Database: MapMan bin assignment (PLAZA 5.0)
Identifier: 17.1.3.1.8
Parent bin: Protein biosynthesis > ribosome biogenesis > small ribosomal subunit (SSU) > SSU proteome

Genes assigned to this bin (2):
- LOC104421702 (40S ribosomal protein S7)
- LOC104449433 (40S ribosomal protein S7)
